DUMP biosynthesis in Acidovorax kalamii

Class: Pyrimidine metabolism. Proteins placed by automatic annotation (unreviewed entries).

Sub-pathway: dUMP from dCTP (dUTP route)
Step 1 of 2: dCTP deaminase (EC 3.5.4.13). Genes: dcd (CBY09_04755, A0A235EQT3)
  dCTP + H2O + H(+) = dUTP + NH4(+) [RHEA:22680]
Step 2 of 2: dUTP diphosphatase (EC 3.6.1.23). Genes: dut (CBY09_01770, A0A235ET86)
  dUTP + H2O = dUMP + diphosphate + H(+) [RHEA:10248]
